S-adenosyl-L-methionine biosynthesis in Pseudofrankia inefficax

Class: Amino-acid biosynthesis. Proteins placed by automatic annotation (unreviewed entries).

Sub-pathway: S-adenosyl-L-methionine from L-methionine
Step 1 of 1: methionine adenosyltransferase (EC 2.5.1.6). Genes: metK (FraEuI1c_3573, E3J0F1), metK (FraEuI1c_1688, E3JA43)
  L-methionine + ATP + H2O = S-adenosyl-L-methionine + phosphate + diphosphate [RHEA:21080]
